Menaquinone biosynthesis in Fimbriimonas ginsengisoli Gsoil 348 GSoil 348

Genome GCF_000724625.1 (Other_Bacteria); 5 of 12 orthologous groups present.

- MenH, 2-succinyl-6-hydroxy-2,4-cyclohexadiene-1-carboxylate synthase (COG0596; EC 4.2.99.20): OP10G_RS06025 (WP_025226786.1, 286 aa), OP10G_RS08335 (WP_025226347.1, 304 aa), OP10G_RS09395 (WP_025226147.1, 294 aa), OP10G_RS09485 (WP_025226130.1, 329 aa), OP10G_RS21100 (WP_038473517.1, 335 aa), OP10G_RS25105 (WP_025228753.1, 297 aa)
  5-enolpyruvoyl-6-hydroxy-2-succinyl-cyclohex-3-ene-1-carboxylate = (1R,6R)-6-hydroxy-2-succinyl-cyclohexa-2,4-diene-1-carboxylate + pyruvate
- FadM, 1,4-dihydroxy-2-naphthoyl-CoA hydrolase (COG0824; EC 3.1.2.28): OP10G_RS05635 (WP_052547578.1, 134 aa), OP10G_RS24455 (WP_052547702.1, 142 aa)
  1,4-dihydroxy-2-naphthoyl-CoA + H2O = 1,4-dihydroxy-2-naphthoate + CoA + H(+)
- MqnA, Chorismate dehydratase (COG1427; EC 4.2.1.151): OP10G_RS23945 (WP_144240987.1, 326 aa)
  chorismate = 3-[(1-carboxyvinyl)-oxy]benzoate + H2O
- Add, 6-amino-6-deoxyfutalosine deaminase (COG1816; EC 3.5.4.40): OP10G_RS06660 (WP_158409158.1, 331 aa), OP10G_RS15990 (WP_025229435.1, 493 aa), OP10G_RS24495 (WP_158409205.1, 314 aa)
  6-amino-6-deoxyfutalosine + H2O + H(+) = futalosine + NH4(+)
- MqnD, 1,4-dihydroxy-6-naphtoate synthase (COG2107; EC 4.1.-.-): OP10G_RS20475 (WP_173425316.1, 281 aa)
Not found in this genome: MenF (COG1169), MenD (COG1165), MenC (COG1441), MenE/FadK (COG0318), MenB (COG0447), MenA (COG1575), MtnN (COG0775)
